A KEGG organism pathway
Organism: Drosophila hydei (Eukaryotes > Animals > Insects > Diptera)
Genes are placed on KEGG's reference pathway by orthology. The organism may not use every step.

[Reactions]
- Capecitabine (JAN/USP/INN) => 5'-Deoxy-5-fluorocytidine. Capecitabine + H2O <=> 5'-Deoxy-5-fluorocytidine + 1-Pentanol + CO2 (R08220, EC 3.1.1.1). Catalysed by carboxylesterase 1: 111592380, 111604571.
- 5'-Deoxy-5-fluorocytidine => Doxifluridine (JP19/INN). 5'-Deoxy-5-fluorocytidine + H2O <=> 5'-Deoxy-5-fluorouridine + Ammonia (R08221, EC 3.5.4.5). Catalysed by cytidine deaminase: 111601877, 111601941, 111601943.
- Fluorouracil (JP19/USP/INN) => 5,6-Dihydro-5-fluorouracil. 5-FU + NADPH + H+ <=> 5,6-Dihydro-5-fluorouracil + NADP+ (R08226, EC 1.3.1.2). Catalysed by dihydropyrimidine dehydrogenase (NADP+): su(r) (111603165).
- 5,6-Dihydro-5-fluorouracil => alpha-Fluoro-beta-ureidopropionic acid. 5,6-Dihydro-5-fluorouracil + H2O <=> alpha-Fluoro-beta-ureidopropionic acid (R08227, EC 3.5.2.2). Catalysed by dihydropyrimidinase: 111594314, 111598519.
- alpha-Fluoro-beta-ureidopropionic acid => alpha-Fluoro-beta-alanine. alpha-Fluoro-beta-ureidopropionic acid + H2O <=> alpha-Fluoro-beta-alanine + CO2 + Ammonia (R08228, EC 3.5.1.6). Catalysed by beta-ureidopropionase: 111605235.
- Fluorouracil (JP19/USP/INN) <=> 5-Fluorouridine. 5-FU + alpha-D-Ribose 1-phosphate <=> 5-Fluorouridine + Orthophosphate (R08229, EC 2.4.2.3). Catalysed by uridine phosphorylase: 111596173, 111596174, 111596181.
- 5-Fluorouridine => 5-Fluorouridine monophosphate. 5-Fluorouridine + ATP <=> 5-Fluorouridine monophosphate + ADP (R08232, EC 2.7.1.48). Catalysed by uridine kinase: Uck (111593604), l(2)k01209 (111600572).
- 5-Fluorouridine monophosphate => 5-Fluorouridine diphosphate. ATP + 5-Fluorouridine monophosphate <=> ADP + 5-Fluorouridine diphosphate (R11891, EC 2.7.4.14). Catalysed by UMP-CMP kinase: Dak1 (111595153).
- 5-Fluorouridine diphosphate => 5-Fluorodeoxyuridine diphosphate. 5-Fluorodeoxyuridine diphosphate + Thioredoxin disulfide + H2O <=> 5-Fluorouridine diphosphate + Thioredoxin (R11893, EC 1.17.4.1). Catalysed by ribonucleoside-diphosphate reductase subunit M1: RnrL (111597781); ribonucleoside-diphosphate reductase subunit M2: RnrS (111603114).
- 5-Fluorodeoxyuridine diphosphate => 5-Fluorodeoxyuridine triphosphate. ATP + 5-Fluorodeoxyuridine diphosphate <=> ADP + 5-Fluorodeoxyuridine triphosphate (R11895, EC 2.7.4.6). Catalysed by nucleoside-diphosphate kinase: nmdyn-D7 (111593321), awd (111594473), 111601974, nmdyn-D6 (111605122).
- 5-Fluorodeoxyuridine triphosphate => 5-Fluorodeoxyuridine monophosphate. 5-Fluorodeoxyuridine triphosphate + H2O <=> 5-Fluorodeoxyuridine monophosphate + Diphosphate (R11896, EC 3.6.1.23). Catalysed by dUTP diphosphatase: dUTPase (111596128).
- 5-Fluorodeoxyuridine monophosphate => 5-Fluorodeoxyuridine diphosphate. ATP + 5-Fluorodeoxyuridine monophosphate <=> ADP + 5-Fluorodeoxyuridine diphosphate (R11892, EC 2.7.4.14). Catalysed by UMP-CMP kinase: Dak1.
- 5-Fluorouridine diphosphate => 5-Fluorouridine triphosphate. ATP + 5-Fluorouridine diphosphate <=> ADP + 5-Fluorouridine triphosphate (R11894, EC 2.7.4.6). Catalysed by nucleoside-diphosphate kinase: nmdyn-D7, awd, 111601974, nmdyn-D6.
- Fluorouracil (JP19/USP/INN) => 5-Fluorouridine monophosphate. 5-FU + 5-Phospho-alpha-D-ribose 1-diphosphate <=> 5-Fluorouridine monophosphate + Diphosphate (R08231, EC 2.4.2.10). Catalysed by uridine monophosphate synthetase: r-l (111596433).
- Mercaptopurine (INN) => 6-Thiourate. 6-Mercaptopurine + 2 H2O + 2 Oxygen <=> 6-Thiourate + 2 Hydrogen peroxide (R08235, EC 1.17.3.2). Catalysed by xanthine dehydrogenase/oxidase: AOX2 (111593322), ry (111594552), AOX1 (111604826), 111604856.
- 6-Thioinosine-5'-monophosphate => 6-Thioxanthine 5'-monophosphate. 6-Thioinosine-5'-monophosphate + NAD+ + H2O <=> 6-Thioxanthine 5'-monophosphate + NADH + H+ (R08240, EC 1.1.1.205). Catalysed by IMP dehydrogenase: ras (111604062).
- 6-Thioxanthine 5'-monophosphate => 6-Thioguanosine monophosphate. 6-Thioxanthine 5'-monophosphate + ATP + L-Glutamine + H2O <=> 6-Thioguanosine monophosphate + AMP + Diphosphate + L-Glutamate (R08244, EC 6.3.5.2). Catalysed by GMP synthase (glutamine-hydrolysing): bur (111599055).
- 6-Mercaptopurine ribonucleoside triphosphate => 6-Thioinosine-5'-monophosphate. 6-Mercaptopurine ribonucleoside triphosphate + H2O <=> 6-Thioinosine-5'-monophosphate + Diphosphate (R08243, EC 3.6.1.66). Catalysed by XTP/dITP diphosphohydrolase: 111599453.
- N-Acetylisoniazid => Isonicotinic acid + Acetylhydrazine. N-Acetylisoniazid + H2O <=> Acetylhydrazine + Isonicotinic acid (R08249, EC 3.1.1.1). Catalysed by carboxylesterase 1: 111592380, 111604571.
- Hepatotoxins => R-S-Glutathione. Hepatotoxins + Glutathione <=> R-S-Glutathione (R11905, EC 2.5.1.18). Catalysed by glutathione S-transferase: 111592121, 111592826, GstT3 (111593037), GstE12 (111593788), GstE13 (111593830), GstE14 (111593859), 111598121, 111598122, 111598586, 111598594, 111598628, GstD11 (111598877), 111598885, GstD9 (111599021), 111599037, Mgstl (111600183), GstO2 (111601723), GstO3 (111601725), GstE9 (111602225), 111602248, 111602254, 111602266, GstE10 (111602273), GstE11 (111602368), GstT4 (111603371), gfzf (111603579), 111605012.
- Isoniazid (JP19/USP/INN) => Hydrazine + Isonicotinic acid. Isoniazid + H2O <=> Isonicotinic acid + Hydrazine (R08251, EC 3.1.1.1). Catalysed by carboxylesterase 1: 111592380, 111604571.
- Irinotecan (INN) => SN-38. Irinotecan + H2O <=> SN-38 + 1,4'-Bipiperidine-1'-carboxylic acid (R08255, EC 3.1.1.1). Catalysed by carboxylesterase 1: 111592380, 111604571.
- SN-38 => SN38 glucuronide. SN-38 + UDP-glucuronate <=> SN38 glucuronide + UDP (R08259, EC 2.4.1.17). Catalysed by glucuronosyltransferase: Ugt307A1 (111591964), Ugt316A1 (111592263), 111593242, Ugt317A1 (111593918), Ugt301D1 (111595595), Ugt305A1 (111597497), 111597530, Ugt303A1 (111600248), Ugt35A1 (111600250), Ugt304A1 (111600251), Ugt35C1 (111600256), Ugt36A1 (111601397), 111602201, 111602303, 111602462, Ugt37C2 (111602472), Ugt49C1 (111604073), 111604098, 111605563, 111605585, 115483450, 115483459.
- SN38 glucuronide => SN-38. SN38 glucuronide + H2O <=> SN-38 + D-Glucuronate (R08260, EC 3.2.1.31). Catalysed by beta-glucuronidase: 111594326, 111594329.
- NPC => SN-38. NPC + H2O <=> SN-38 + 4-Amino-1-piperidinecarboxylic acid (R08258, EC 3.1.1.1). Catalysed by carboxylesterase 1: 111592380, 111604571.

This pathway is Drug metabolism - other enzymes - Drosophila hydei.
KEGG pathway dhe00983
Class: Metabolism > Xenobiotics biodegradation and metabolism
